# DNA-dependent protein kinase catalytic subunit (Protein kinase, DNA-activated, catalytic polypeptide, PRKDC, UniProt E1BLB6)

Organism: Bos taurus

## Regulation
Caspase-3 activates (+) DNA-dependent protein kinase catalytic subunit